Coenzyme A biosynthesis in Saccharopolyspora gloriosae

Class: Cofactor biosynthesis. Proteins placed by automatic annotation (unreviewed entries).

Sub-pathway: CoA from (R)-pantothenate
Step 1 of 5: pantothenate kinase (EC 2.7.1.33). Genes: coaA (BJ969_001469, A0A840NBT4), coaX (BJ969_005363, A0A840NQL4)
  (R)-pantothenate + ATP = (R)-4'-phosphopantothenate + ADP + H(+) [RHEA:16373]
Step 3 of 5: phosphopantothenoylcysteine decarboxylase (EC 4.1.1.36); phosphopantothenate--cysteine ligase (CTP) (EC 6.3.2.5). Genes: coaBC (BJ969_001592, A0A840NA72)
  N-[(R)-4-phosphopantothenoyl]-L-cysteine + H(+) = (R)-4'-phosphopantetheine + CO2 [RHEA:16793]
  (R)-4'-phosphopantothenate + L-cysteine + CTP = N-[(R)-4-phosphopantothenoyl]-L-cysteine + CMP + diphosphate + H(+) [RHEA:19397]
Step 4 of 5: pantetheine-phosphate adenylyltransferase (EC 2.7.7.3). Genes: coaD (BJ969_004548, A0A840NHV2)
  (R)-4'-phosphopantetheine + ATP + H(+) = 3'-dephospho-CoA + diphosphate [RHEA:19801]
Step 5 of 5: dephospho-CoA kinase (EC 2.7.1.24). Genes: coaE (BJ969_003957, A0A840NNK9)
  3'-dephospho-CoA + ATP = ADP + CoA + H(+) [RHEA:18245]
